A KEGG organism pathway
Organism: Salinimicrobium tongyeongense (Prokaryotes > Bacteria > Bacteroidota > Salinimicrobium)
Projected from a reference pathway through KEGG orthologs, so not all of it need apply to this organism.
Only part of this genome's gene assignments is listed here.

[Reaction sequence 1]
Step 1: D-Fructose 6-phosphate <=> D-Mannose 6-phosphate. D-Mannose 6-phosphate <=> D-Fructose 6-phosphate (R00772, EC 5.3.1.8). Catalysed by mannose-6-phosphate isomerase: JRG66_10855.
Step 2: D-Mannose 6-phosphate <=> D-Mannose 1-phosphate (R01818, EC 5.4.2.8). Catalysed by phosphomannomutase: glmM (JRG66_01270).
Step 3: D-Mannose 1-phosphate => GDP-mannose. GTP + D-Mannose 1-phosphate <=> Diphosphate + GDP-mannose (R00885, EC 2.7.7.13). Catalysed by mannose-1-phosphate guanylyltransferase: JRG66_09830.

[Further reactions]
D-Fructose 6-phosphate => D-Fructose 1,6-bisphosphate. ATP + D-Fructose 6-phosphate <=> ADP + D-Fructose 1,6-bisphosphate (R00756, EC 2.7.1.11). Catalysed by 6-phosphofructokinase 1: pfkA (JRG66_00375); 6-phosphofructokinase 2: JRG66_12145.
D-Fructose 1,6-bisphosphate => D-Fructose 6-phosphate. D-Fructose 1,6-bisphosphate + H2O <=> D-Fructose 6-phosphate + Orthophosphate (R00762, EC 3.1.3.11). Catalysed by fructose-1,6-bisphosphatase I: fbp (JRG66_06375).
D-Fructose 1,6-bisphosphate <=> D-Glyceraldehyde 3-phosphate. D-Fructose 1,6-bisphosphate <=> Glycerone phosphate + D-Glyceraldehyde 3-phosphate (R01068, EC 4.1.2.13). Catalysed by fructose-bisphosphate aldolase, class II: JRG66_00455, fbaA (JRG66_03305); fructose-bisphosphate aldolase, class I: JRG66_01900.
D-Glyceraldehyde 3-phosphate <=> Glycerone phosphate (R01015, EC 5.3.1.1). Catalysed by triosephosphate isomerase (TIM): JRG66_10395.
D-Fructose 1-phosphate <=> Glycerone phosphate + D-Glyceraldehyde (R02568, EC 4.1.2.13). Catalysed by fructose-bisphosphate aldolase, class II: JRG66_00455, fbaA; fructose-bisphosphate aldolase, class I: JRG66_01900.
alpha-D-Glucose <=> D-Fructose (R00878, EC 5.3.1.5). Catalysed by xylose isomerase: xylA (JRG66_04135).
D-Allose 6-phosphate <=> D-Allulose 6-phosphate (R09030, EC 5.3.1.6). Catalysed by ribose 5-phosphate isomerase B: rpiB (JRG66_07325).
L-Fucono-1,5-lactone => L-Fuconate. L-Fucono-1,5-lactone + H2O <=> L-Fuconate (R10689, EC 3.1.1.120). Catalysed by L-fucono-1,5-lactonase: JRG66_03540, JRG66_07435.
beta-L-Fucopyranose => L-Fucono-1,5-lactone. beta-L-Fucopyranose + NADP+ <=> L-Fucono-1,5-lactone + NADPH + H+ (R13105, EC 1.1.1.435). Catalysed by L-fucose dehydrogenase: JRG66_07450.

[Other genes on the map]
JRG66_07460: L-rhamnose mutarotase [K29028; EC 5.1.3.29]

Name of this pathway: Fructose and mannose metabolism - Salinimicrobium tongyeongense
KEGG pathway sahn00051
Class: Metabolism > Carbohydrate metabolism

[Modules complete in this genome]
GDP-Man biosynthesis, Fru-6P => GDP-Man (M01000)
